Organism: Chenopodium quinoa
Source: MapMan bin assignment (MapMan store resource 546)

Genes assigned to this bin (4):
aur62036261-ra, aur62001595-ra, aur62039712-ra, aur62020185-ra

MapMan bin: Amino acid metabolism > aspartate group amino acid biosynthesis > aspartate-derived amino acids > methionine > L-homocysteine S-methyltransferase activities > methyl-tetrahydrofolate-dependent methionine synthase
Identifier: 4.2.2.6.2.1
Parent bin: Amino acid metabolism > aspartate group amino acid biosynthesis > aspartate-derived amino acids > methionine > L-homocysteine S-methyltransferase activities
